Organism: Sistotremastrum suecicum HHB10207 ss-3. Proteins placed by automatic annotation (unreviewed entries).

Member: phosphatidylethanolamine N-methyltransferase (EC 2.1.1.17). Genes: SISSUDRAFT_1008125 (A0A166B2N1)
  a 1,2-diacyl-sn-glycero-3-phosphoethanolamine + S-adenosyl-L-methionine = a 1,2-diacyl-sn-glycero-3-phospho-N-methylethanolamine + S-adenosyl-L-homocysteine + H(+) [RHEA:11164]
Member: phosphatidyl-N-methylethanolamine N-methyltransferase (EC 2.1.1.71). Genes: SISSUDRAFT_983383 (A0A166FBV4)
  a 1,2-diacyl-sn-glycero-3-phospho-N-methylethanolamine + S-adenosyl-L-methionine = a 1,2-diacyl-sn-glycero-3-phospho-N,N-dimethylethanolamine + S-adenosyl-L-homocysteine + H(+) [RHEA:32735]
  a 1,2-diacyl-sn-glycero-3-phospho-N,N-dimethylethanolamine + S-adenosyl-L-methionine = a 1,2-diacyl-sn-glycero-3-phosphocholine + S-adenosyl-L-homocysteine + H(+) [RHEA:32739]

Pathway: phosphatidylcholine biosynthesis (phospholipid metabolism) in Sistotremastrum suecicum HHB10207 ss-3.
